# Non-small cell lung cancer - Cebus imitator (Panamanian white-faced capuchin)
KEGG pathway cimi05223
Organism: Cebus imitator (Panamanian white-faced capuchin) (Eukaryotes > Animals > Mammals > Primates)
Projected from a reference pathway through KEGG orthologs, so not all of it need apply to this organism.
Class: Human Diseases > Cancer: specific types

Lung cancer is a leading cause of cancer death among men and women in industrialized countries. Non-small-cell lung cancer (NSCLC) accounts for approximately 85% of lung cancer and represents a heterogeneous group of cancers, consisting mainly of squamous cell (SCC), adeno (AC) and large-cell carcinoma. Molecular mechanisms altered in NSCLC include activation of oncogenes, such as K-RAS, EGFR and EML4-ALK, and inactivation of tumorsuppressor genes, such as p53, p16INK4a, RAR-beta, and RASSF1. Point mutations within the K-RAS gene inactivate GTPase activity and the p21-RAS protein continuously transmits growth signals to the nucleus. Mutations or overexpression of EGFR leads to a proliferative advantage. EML4-ALK fusion leads to constitutive ALK activation, which causes cell proliferation, invasion, and inhibition of apoptosis. Inactivating mutation of p53 can lead to more rapid proliferation and reduced apoptosis. The protein encoded by the p16INK4a inhibits formation of CDK-cyclin-D complexes by competitive binding of CDK4 and CDK6. Loss of p16INK4a expression is a common feature of NSCLC. RAR-beta is a nuclear receptor that bears vitamin-A-dependent transcriptional activity. RASSF1A is able to form heterodimers with Nore-1, an RAS effector.Therefore loss of RASSF1A might shift the balance of RAS activity towards a growth-promoting effect.

## Interactions and regulation (reference wiring, genes placed by orthology)
* Retinoate/9-cis-Retinoic acid has lost its interaction with the complex of RARB + RXRA group (RXRA, RXRB, RXRG, 108304340 [RXRA]).
* The complex of RASSF1 + RASSF5 has lost its interaction with STK4.
* CDKN2A has lost its interaction with the complex of CDK4 group (CDK4, CDK6, 108304334 [CDK4], 108313247 [CDK4]) + CCND1.
* The complex of CDK4 group + CCND1 phosphorylates RB1.
* KRAS activates RASSF1, PIK3CD group (PIK3CD, PIK3CA, PIK3CB, PIK3R2, PIK3R1, PIK3R3) and BRAF/RAF1/ARAF.
* RASSF1 binds RASSF5.
* RASSF1 has lost its interaction with CCND1.
* PIK3CD group activates Phosphatidylinositol-3,4,5-trisphosphate.
* Phosphatidylinositol-3,4,5-trisphosphate activates AKT2/AKT1/AKT3 and PDPK1.
* PDPK1 activates AKT2/AKT1/AKT3 by phosphorylation.
* AKT2/AKT1/AKT3 inhibits BAD, CASP9 and FOXO3 by phosphorylation.
* BRAF/RAF1/ARAF activates MAP2K2/108282680 [MAP2K1] by phosphorylation.
* MAP2K2/108282680 [MAP2K1] activates MAPK1/MAPK3 by phosphorylation.
* MAPK1/MAPK3 induces expression of CCND1.
* E2F1/E2F2/E2F3 dissociates from RB1.
* EGF activates EGFR and ERBB2.
* ERBB2 activates GRB2 and PIK3CD/PIK3CA/PIK3CB.
* ERBB2 activates PLCG1/PLCG2 by phosphorylation.
* GRB2 activates SOS2/SOS1.
* SOS2/SOS1 activates HRAS group (HRAS, KRAS, NRAS, 108289201 [NRAS]).
* HRAS group activates BRAF/RAF1/ARAF.
* PLCG1/PLCG2 activates Calcium cation and Diacylglycerol.
* Diacylglycerol activates PRKCA/PRKCB/PRKCG.
* PRKCA/PRKCB/PRKCG activates BRAF/RAF1/ARAF.
* Calcium cation activates PRKCA/PRKCB/PRKCG.
* PIK3CD/PIK3CA/PIK3CB activates Phosphatidylinositol-3,4,5-trisphosphate.
* EGFR activates GRB2 and PIK3CD/PIK3CA/PIK3CB.
* EGFR activates PLCG1/PLCG2 by phosphorylation.
* TGFA activates EGFR and ERBB2.
* HGF activates MET.
* MET activates GRB2 and PIK3CD/PIK3CA/PIK3CB.
* TP53 has lost its interaction with CDKN1A, GADD45B/GADD45G/GADD45A, BAX/108287107 [BAX], BAK1, DDB2 and POLK.
* EML4/ALK activates PIK3CD/PIK3CA/PIK3CB and JAK3.
* EML4/ALK indirectly activates HRAS group.
* JAK3 activates STAT3/STAT5A/108289827 [STAT5B] by phosphorylation.
* KIF5C group (KIF5C, KIF5B, KIF5A, RET) is linked to HRAS group (relation type not given).

## Genes
* PIK3CD (108286022): phosphatidylinositol 4,5-bisphosphate 3-kinase catalytic subunit delta isoform isoform X1 [K00922; EC 2.7.1.153]
* PIK3CA (108287732): phosphatidylinositol 4,5-bisphosphate 3-kinase catalytic subunit alpha isoform [K00922; EC 2.7.1.153]
* PIK3CB (108300786): phosphatidylinositol 4,5-bisphosphate 3-kinase catalytic subunit beta isoform isoform X1 [K00922; EC 2.7.1.153]
* PLCG1 (108291487): 1-phosphatidylinositol 4,5-bisphosphate phosphodiesterase gamma-1 [K01116; EC 3.1.4.11]
* FHIT (108303487): bis(5'-adenosyl)-triphosphatase isoform X1 [K01522; EC 3.6.1.29]
* 108304334: LOW QUALITY PROTEIN: cyclin-dependent kinase 4-like [K02089; EC 2.7.11.22]
* CDK4 (108309741): cyclin-dependent kinase 4 [K02089; EC 2.7.11.22]
* 108313247: cyclin-dependent kinase 4-like [K02089; EC 2.7.11.22]
* CDK6 (108309877): cyclin-dependent kinase 6 isoform X1 [K02091; EC 2.7.11.22]
* BAD (108310302): bcl2-associated agonist of cell death isoform X1 [K02158]
* BAX (108283911): apoptosis regulator BAX [K02159]
* 108287107: apoptosis regulator BAX [K02159]
* PIK3R2 (108284538): phosphatidylinositol 3-kinase regulatory subunit beta [K02649]
* PIK3R1 (108295514): phosphatidylinositol 3-kinase regulatory subunit alpha isoform X1 [K02649]
* PIK3R3 (108312772): phosphatidylinositol 3-kinase regulatory subunit gamma isoform X1 [K02649]
* PRKCA (108281637): protein kinase C alpha type [K02677; EC 2.7.11.13]
* HRAS (108288791): GTPase HRas isoform X1 [K02833]
* SOS2 (108287976): son of sevenless homolog 2 isoform X1 [K03099]
* SOS1 (108293763): son of sevenless homolog 1 [K03099]
* POLK (108303724): DNA polymerase kappa isoform X1 [K03511; EC 2.7.7.7]
* EGF (108290027): pro-epidermal growth factor isoform X1 [K04357]
* EGFR (108294535): epidermal growth factor receptor isoform X1 [K04361; EC 2.7.10.1]
* GRB2 (108309416): growth factor receptor-bound protein 2 [K04364]
* BRAF (108283419): serine/threonine-protein kinase B-raf isoform X1 [K04365; EC 2.7.11.1]
* RAF1 (108284634): RAF proto-oncogene serine/threonine-protein kinase isoform X1 [K04366; EC 2.7.11.1]
* 108282680: dual specificity mitogen-activated protein kinase kinase 1-like [K04368; EC 2.7.12.2]
* MAP2K2 (108288453): dual specificity mitogen-activated protein kinase kinase 2 [K04369; EC 2.7.12.2]
* MAPK1 (108296197): mitogen-activated protein kinase 1 [K04371; EC 2.7.11.24]
* MAPK3 (108296669): mitogen-activated protein kinase 3 [K04371; EC 2.7.11.24]
* CASP9 (108286842): caspase-9 [K04399; EC 3.4.22.62]
* GADD45B (108288511): growth arrest and DNA damage-inducible protein GADD45 beta [K04402]
* GADD45G (108304315): growth arrest and DNA damage-inducible protein GADD45 gamma [K04402]
* GADD45A (108307085): growth arrest and DNA damage-inducible protein GADD45 alpha [K04402]
* STK4 (108313005): serine/threonine kinase 4 [K04411]
* TP53 (108306559): cellular tumor antigen p53 isoform X1 [K04451]
* AKT2 (108285792): RAC-beta serine/threonine-protein kinase isoform X1 [K04456; EC 2.7.11.1]
* AKT1 (108287186): RAC-alpha serine/threonine-protein kinase [K04456; EC 2.7.11.1]
* AKT3 (108306856): RAC-gamma serine/threonine-protein kinase isoform X1 [K04456; EC 2.7.11.1]
* CCND1 (108294139): G1/S-specific cyclin-D1 [K04503]
* STAT3 (108289826): signal transducer and activator of transcription 3 isoform X1 [K04692]
* ERBB2 (108281617): receptor tyrosine-protein kinase erbB-2 isoform X1 [K05083; EC 2.7.10.1]
* MET (108308984): hepatocyte growth factor receptor isoform X1 [K05099; EC 2.7.10.1]
* ALK (108315971): ALK tyrosine kinase receptor isoform X1 [K05119; EC 2.7.10.1]
* RET (108296697): proto-oncogene tyrosine-protein kinase receptor Ret [K05126; EC 2.7.10.1]
* HGF (108300342): hepatocyte growth factor isoform X2 [K05460]
* PLCG2 (108313460): 1-phosphatidylinositol 4,5-bisphosphate phosphodiesterase gamma-2 isoform X1 [K05859; EC 3.1.4.11]
* PDPK1 (108291018): 3-phosphoinositide-dependent protein kinase 1 isoform X1 [K06276; EC 2.7.11.1]
* RB1 (108309540): retinoblastoma-associated protein isoform X1 [K06618]
* E2F3 (108314944): transcription factor E2F3 isoform X3 [K06620]
* CDKN2A (108316279): cyclin-dependent kinase inhibitor 2A isoform X2 [K06621]
* CDKN1A (108299987): cyclin-dependent kinase inhibitor 1 [K06625]
* KRAS (108300272): GTPase KRas isoform X2 [K07827]
* 108289201: GTPase NRas-like [K07828]
* NRAS (108301162): GTPase NRas isoform X2 [K07828]
* RASSF5 (108301899): ras association domain-containing protein 5 isoform X1 [K08015]
* RXRA (108292290): retinoic acid receptor RXR-alpha isoform X1 [K08524]
* 108304340: retinoid X receptor alpha [K08524]
* RXRB (108300058): retinoic acid receptor RXR-beta isoform X1 [K08525]
* RXRG (108308292): retinoic acid receptor RXR-gamma [K08526]
* RARB (108287681): retinoic acid receptor beta [K08528]
* TGFA (108299641): protransforming growth factor alpha isoform X1 [K08774]
* ARAF (108295532): serine/threonine-protein kinase A-Raf isoform X1 [K08845; EC 2.7.11.1]
* E2F2 (108308638): transcription factor E2F2 [K09389]
* FOXO3 (108314715): forkhead box protein O3 [K09408]
* RASSF1 (108317355): Ras association domain-containing protein 1 [K09850]
* DDB2 (108304850): DNA damage-binding protein 2 isoform X1 [K10140]
* KIF5C (108300456): kinesin heavy chain [K10396; EC 5.6.1.3]
* KIF5B (108309139): kinesin-1 heavy chain [K10396; EC 5.6.1.3]
* KIF5A (108309732): kinesin heavy chain [K10396; EC 5.6.1.3]
* JAK3 (108284528): tyrosine-protein kinase JAK3 isoform X1 [K11218; EC 2.7.10.2]
* STAT5A (108289825): signal transducer and activator of transcription 5A [K11223]
* 108289827: signal transducer and activator of transcription 5B isoform X1 [K11224]
* BAK1 (108300037): bcl-2 homologous antagonist/killer [K14021]
* EML4 (108315516): echinoderm microtubule-associated protein-like 4 isoform X1 [K15420]
* E2F1 (108292968): transcription factor E2F1 [K17454]
* PRKCB (108308532): protein kinase C beta type isoform X1 [K19662; EC 2.7.11.13]
* PRKCG (108282129): protein kinase C gamma type [K19663; EC 2.7.11.13]
